Gluconeogenesis in Marinobacter mobilis

Class: Carbohydrate biosynthesis. Proteins placed by automatic annotation (unreviewed entries).

Member: pyruvate, water dikinase (EC 2.7.9.2). Genes: SAMN04487960_106159 (A0A1H2Z239)
  pyruvate + ATP + H2O = phosphoenolpyruvate + AMP + phosphate + 2 H(+) [RHEA:11364]
Member: glucose-6-phosphate isomerase (EC 5.3.1.9). Genes: pgi (SAMN04487960_10531, A0A1H2XFP0)
  alpha-D-glucose 6-phosphate = beta-D-fructose 6-phosphate [RHEA:11816]
Member: triose-phosphate isomerase (EC 5.3.1.1). Genes: tpiA (SAMN04487960_101272, A0A1H2QM41)
  D-glyceraldehyde 3-phosphate = dihydroxyacetone phosphate [RHEA:18585]
Member: phosphoenolpyruvate carboxykinase (ATP) (EC 4.1.1.49). Genes: pckA (SAMN04487960_11328, A0A1H3DQB6)
  oxaloacetate + ATP = phosphoenolpyruvate + ADP + CO2 [RHEA:18617]
